# Chromatin organisation > DNA methylation > RNA-directed DNA methylation (RdDM) pathway > methyl-DNA-binding factor (SUVH2/9)

Organism: Arabidopsis thaliana
Source: MapMan bin assignment (PLAZA 5.0)

Genes assigned to this bin (2):
- SUVH2 (SU(VAR)3-9 homolog 2)
- SUVH9 (SU(VAR)3-9 homolog 9)

Identifier: 12.5.1.1
Parent bin: Chromatin organisation > DNA methylation > RNA-directed DNA methylation (RdDM) pathway
